Erythritol degradation in Pseudoroseicyclus tamaricis

Class: Carbohydrate metabolism. Proteins placed by automatic annotation (unreviewed entries).

Member: L-erythrulose-1-phosphate isomerase (EC 5.3.1.33). Genes: tpiA (GZA08_05410, A0A6B2JQJ6)
  L-erythrulose 1-phosphate = D-erythrulose 4-phosphate [RHEA:49588]
